# C-type lectin receptor signaling pathway - Pygoscelis adeliae (Adelie penguin)
KEGG pathway padl04625
Organism: Pygoscelis adeliae (Adelie penguin) (Eukaryotes > Animals > Birds > other Neoaves)
Genes are placed on KEGG's reference pathway by orthology. The organism may not use every step.
Only part of this genome's gene assignments is listed here.
Class: Organismal Systems > Immune system

## Interactions and regulation (reference wiring, genes placed by orthology)
- LSP1 indirectly activates HRAS group (HRAS, KRAS, NRAS, MRAS, RRAS2) by phosphorylation.
- HRAS group activates RAF1.
- Calcium cation activates CALM1 group (CALM1, CALM2, CALML4, 103922825 [CALM]).
- CALM1 group activates PPP3CB group (PPP3CB, PPP3CA, PPP3CC, PPP3R1).
- PPP3CB group activates NFATC1/NFATC2/NFATC3 by dephosphorylation.
- NLRP6 activates 103916608 [CASP1].
- NFATC1/NFATC2/NFATC3 induces expression of IL10 and PTGS2.
- D-Mannose activates 103922986 [CLEC4L_M].
- 103922986 [CLEC4L_M] binds LSP1.
- LSP1 binds ARHGEF12.
- LSP1 indirectly activates SRC.
- ARHGEF12 activates HRAS group and RHOA.
- RHOA indirectly activates PAK1.
- PAK1 activates RAF1 by phosphorylation.
- RAF1 binds KSR1 and PLK3.
- SRC activates RAF1 by phosphorylation.
- CBLB inhibits SYK by ubiquitination.
- SYK activates PLCG2.
- SYK binds PTPN11/103917957 [PTPN11].
- SYK indirectly activates MAP3K14 by phosphorylation.
- PLCG2 activates D-myo-Inositol 1,4,5-trisphosphate and Diacylglycerol.
- D-myo-Inositol 1,4,5-trisphosphate activates ITPR1/ITPR2/ITPR3.
- MAP3K14 activates CHUK by phosphorylation.
- CHUK activates NFKB2 by phosphorylation.
- SYK activates CARD9.
- CARD9 binds BCL10.
- BCL10 binds MALT1/103916068 [MALT1]/103916809 [MALT1].
- PRKCD activates MAPK1.
- PRKCD activates CARD9 by phosphorylation.
- MAPK1 indirectly activates Hydrogen peroxide/Hydroxyl radical.
- Hydrogen peroxide/Hydroxyl radical activates NLRP6.
- The complex of CARD9 + BCL10 + MALT1/103916068 [MALT1]/103916809 [MALT1] activates CHUK/IKBKB, MAPK12 group (MAPK12, MAPK11, MAPK13, MAPK14), MAPK8/MAPK9/MAPK10 and MAPK1.
- MAPK1 activates JUN by phosphorylation.
- MAPK8/MAPK9/MAPK10 activates JUN by phosphorylation.
- MAPK12 group activates JUN by phosphorylation.
- CHUK/IKBKB phosphorylates NFKBIA.
- NFKBIA dissociates from NFKB1.
- The complex of CARD9 + BCL10 + MALT1/103916068 [MALT1]/103916809 [MALT1] activates CASP8/103923440 [CASP8], CHUK/IKBKB, MAPK12 group, MAPK8/MAPK9/MAPK10 and MAPK1.
- CHUK/IKBKB phosphorylates NFKBIA.
- NFKBIA dissociates from NFKB1.
- JUN induces expression of IL12A/IL12B.
- NFKB1 induces expression of 103912923 [IL1B], IL6, IL12A/IL12B and IL10.
- L-Fucose activates 103922986 [CLEC4L_M].
- LSP1 binds IKBKE and CYLD/103925969 [CYLD].
- IKBKE activates STAT1 by phosphorylation.
- IKBKE inhibits CYLD/103925969 [CYLD] by phosphorylation.
- MAPKAPK2 activates LSP1 by phosphorylation.
- NFKB1 induces expression of IL6, IL10 and IL12A/IL12B.
- NFKB1 induces expression of IL6 and 103912923 [IL1B].
- STAT1 induces expression of IL17D.
- The complex of CARD9 + BCL10 + MALT1/103916068 [MALT1]/103916809 [MALT1] activates CHUK/IKBKB.
- The complex of CARD9 + BCL10 + MALT1/103916068 [MALT1]/103916809 [MALT1] indirectly activates PIK3CA group (PIK3CA, PIK3CB, PIK3CD, PIK3R3, PIK3R1, PIK3R2).
- PIK3CA group indirectly activates AKT3/AKT1/103916212 [AKT].
- AKT3/AKT1/103916212 [AKT] activates MDM2 by phosphorylation.
- CHUK/IKBKB phosphorylates NFKBIA.
- NFKBIA dissociates from NFKB1.
- MDM2 binds IRF1.
- NFKB1 induces expression of IL10 and CCL17.
- NFKB1 represses expression of IL6 and IL12A/IL12B.
- The complex of MDM2 + IRF1 represses expression of IL12A/IL12B.
- The complex of CARD9 + BCL10 + MALT1/103916068 [MALT1]/103916809 [MALT1] activates CHUK/IKBKB.
- NFKB1 induces expression of IL6, IL12A/IL12B and 103912923 [IL1B].
- NFATC1/NFATC2/NFATC3 induces expression of IL17D.

## Genes
- PIK3CA (103914966): LOW QUALITY PROTEIN: phosphatidylinositol 4,5-bisphosphate 3-kinase catalytic subunit alpha isoform [K00922; EC 2.7.1.153]
- PIK3CB (103917840): phosphatidylinositol 4,5-bisphosphate 3-kinase catalytic subunit beta isoform [K00922; EC 2.7.1.153]
- PIK3CD (103917969): phosphatidylinositol 4,5-bisphosphate 3-kinase catalytic subunit delta isoform [K00922; EC 2.7.1.153]
- 103916608: caspase-1-like [K01370; EC 3.4.22.36]
- CALM1 (103912997): LOW QUALITY PROTEIN: calmodulin [K02183]
- CALM2 (103914306): calmodulin [K02183]
- CALML4 (103914806): calmodulin-like protein 4 [K02183]
- 103922825: calmodulin, striated muscle [K02183]
- NFKB1 (103919520): nuclear factor NF-kappa-B p105 subunit [K02580]
- PIK3R3 (103919124): phosphatidylinositol 3-kinase regulatory subunit gamma [K02649]
- PIK3R1 (103919717): phosphatidylinositol 3-kinase regulatory subunit alpha isoform X1 [K02649]
- PIK3R2 (103926435): phosphatidylinositol 3-kinase regulatory subunit beta [K02649]
- HRAS (103916453): GTPase HRas [K02833]
- PPP3CB (103915573): serine/threonine-protein phosphatase 2B catalytic subunit beta isoform isoform X1 [K04348; EC 3.1.3.16]
- PPP3CA (103919557): serine/threonine-protein phosphatase 2B catalytic subunit alpha isoform [K04348; EC 3.1.3.16]
- PPP3CC (103921517): serine/threonine-protein phosphatase 2B catalytic subunit gamma isoform [K04348; EC 3.1.3.16]
- RAF1 (103915210): RAF proto-oncogene serine/threonine-protein kinase isoform X1 [K04366; EC 2.7.11.1]
- MAPK1 (103922585): LOW QUALITY PROTEIN: mitogen-activated protein kinase 1 [K04371; EC 2.7.11.24]
- 103923440: caspase-8-like [K04398; EC 3.4.22.61]
- CASP8 (103924262): caspase-8 [K04398; EC 3.4.22.61]
- PAK1 (103915162): serine/threonine-protein kinase PAK 1 [K04409; EC 2.7.11.1]
- MAPK8 (103913739): mitogen-activated protein kinase 8 isoform X1 [K04440; EC 2.7.11.24]
- MAPK9 (103915758): mitogen-activated protein kinase 9 isoform X1 [K04440; EC 2.7.11.24]
- MAPK10 (103918603): mitogen-activated protein kinase 10 isoform X1 [K04440; EC 2.7.11.24]
- MAPK12 (103923636): mitogen-activated protein kinase 12 [K04441; EC 2.7.11.24]
- MAPK11 (103923637): mitogen-activated protein kinase 11 [K04441; EC 2.7.11.24]
- MAPK13 (103925940): mitogen-activated protein kinase 13 [K04441; EC 2.7.11.24]
- MAPK14 (103925963): mitogen-activated protein kinase 14 [K04441; EC 2.7.11.24]
- MAPKAPK2 (103919783): MAP kinase-activated protein kinase 2 isoform X1 [K04443; EC 2.7.11.1]
- NFATC1 (103917349): nuclear factor of activated T-cells, cytoplasmic 1 isoform X1 [K04446]
- JUN (103913320): transcription factor AP-1 [K04448]
- AKT3 (103914586): RAC-gamma serine/threonine-protein kinase [K04456; EC 2.7.11.1]
- 103916212: LOW QUALITY PROTEIN: RAC-beta serine/threonine-protein kinase-like [K04456; EC 2.7.11.1]
- AKT1 (103919989): RAC-alpha serine/threonine-protein kinase isoform X1 [K04456; EC 2.7.11.1]
- MAP3K14 (103921921): LOW QUALITY PROTEIN: mitogen-activated protein kinase kinase kinase 14 [K04466; EC 2.7.11.25]
- CHUK (103924297): inhibitor of nuclear factor kappa-B kinase subunit alpha [K04467; EC 2.7.11.10]
- NFKB2 (103915602): nuclear factor NF-kappa-B p100 subunit [K04469]
- RHOA (103925495): transforming protein RhoA [K04513]
- 103912923: interleukin-1 beta-like [K04519]
- NFKBIA (103912947): NF-kappa-B inhibitor alpha [K04734]
- ITPR1 (103922482): inositol 1,4,5-trisphosphate receptor type 1 [K04958]
- ITPR2 (103924320): inositol 1,4,5-trisphosphate receptor type 2 [K04959]
- ITPR3 (103919873): inositol 1,4,5-trisphosphate receptor type 3 [K04960]
- IL6 (103918452): interleukin-6 [K05405]
- IL12A (103925294): interleukin-12 subunit alpha [K05406]
- IL12B (103912251): interleukin-12 subunit beta [K05425]
- IL10 (103919782): interleukin-10 [K05443]
- IL17D (103920116): interleukin-17D [K05492]
- SRC (103912412): proto-oncogene tyrosine-protein kinase Src [K05704; EC 2.7.10.2]
- SYK (103922194): LOW QUALITY PROTEIN: tyrosine-protein kinase SYK [K05855; EC 2.7.10.2]
- PLCG2 (103923865): LOW QUALITY PROTEIN: 1-phosphatidylinositol 4,5-bisphosphate phosphodiesterase gamma-2 [K05859; EC 3.1.4.11]
- PRKCD (103915063): protein kinase C delta type isoform X1 [K06068; EC 2.7.11.13]
- PPP3R1 (103917815): calcineurin subunit B type 1 [K06268]
- 103922986: hepatic lectin-like [K06563]
- MDM2 (103919957): E3 ubiquitin-protein ligase Mdm2 isoform X1 [K06643; EC 2.3.2.27]
- IKBKB (103920554): inhibitor of nuclear factor kappa-B kinase subunit beta [K07209; EC 2.7.11.10]
- IKBKE (103919787): inhibitor of nuclear factor kappa-B kinase subunit epsilon [K07211; EC 2.7.11.10]
- 103917957: tyrosine-protein phosphatase non-receptor type 11-like [K07293; EC 3.1.3.48]
- PTPN11 (103925702): tyrosine-protein phosphatase non-receptor type 11 [K07293; EC 3.1.3.48]
- BCL10 (103925139): B-cell CLL/lymphoma 10 [K07368]
- 103916068: LOW QUALITY PROTEIN: mucosa-associated lymphoid tissue lymphoma translocation protein 1 homolog [K07369; EC 3.4.22.-]
- MALT1 (103916156): mucosa-associated lymphoid tissue lymphoma translocation protein 1 [K07369; EC 3.4.22.-]
- 103916809: mucosa-associated lymphoid tissue lymphoma translocation protein 1-like [K07369; EC 3.4.22.-]
- ARHGEF12 (103922296): rho guanine nucleotide exchange factor 12 isoform X1 [K07532]
- KRAS (103924322): GTPase KRas isoform X1 [K07827]
- NRAS (103923578): GTPase NRas [K07828]
- RRAS2 (103923806): ras-related protein R-Ras2 [K07830]
- MRAS (103919617): ras-related protein M-Ras [K07831]
- CYLD (103914175): ubiquitin carboxyl-terminal hydrolase CYLD isoform X1 [K08601; EC 3.4.19.12]
- 103925969: ubiquitin carboxyl-terminal hydrolase CYLD-like [K08601; EC 3.4.19.12]
- PLK3 (103918312): serine/threonine-protein kinase PLK3 [K08862; EC 2.7.11.21]
- IRF1 (103915801): interferon regulatory factor 1 [K09444]
- STAT1 (103925472): signal transducer and activator of transcription 1-alpha/beta isoform X1 [K11220]
- PTGS2 (103922182): prostaglandin G/H synthase 2 [K11987; EC 1.14.99.1]
- CARD9 (103915252): caspase recruitment domain-containing protein 9 [K12794]
- NLRP6 (103925463): LOW QUALITY PROTEIN: NACHT, LRR and PYD domains-containing protein 6 [K12800]
- LSP1 (103920754): lymphocyte-specific protein 1 [K14957]
- KSR1 (103912516): kinase suppressor of Ras 1 isoform X1 [K14958]
- NFATC2 (103919272): nuclear factor of activated T-cells, cytoplasmic 2 [K17332]
- NFATC3 (103914238): nuclear factor of activated T-cells, cytoplasmic 3 [K17333]
- CCL17 (103913292): C-C motif chemokine 17 [K21083]
- CBLB (103914685): LOW QUALITY PROTEIN: E3 ubiquitin-protein ligase CBL-B [K22517; EC 2.3.2.27]
